# Mitophagy - animal - Pogoniulus pusillus (red-fronted tinkerbird)
KEGG pathway ppus04137
Organism: Pogoniulus pusillus (red-fronted tinkerbird) (Eukaryotes > Animals > Birds > other Telluraves)
Projected from a reference pathway through KEGG orthologs, so not all of it need apply to this organism.
Only part of this genome's gene assignments is listed here.
Class: Cellular Processes > Transport and catabolism

Mitochondria act as the energy powerhouse of the cell, and are essential for eukaryotic cells to grow and function normally. However, deleterious byproducts of oxidative phosphorylation process called reactive oxidative species (ROS) lead to mitochondrial dysfunction. If the damage is too excessive to be repaired, such mitochondria are selectively recognized and targeted for degradation by a specific mode of autophagy, termed mitophagy. The loss of the mitochondrial membrane potential can induce mitophagy, involving the kinase PINK1 and the E3 ligase Parkin. PINK1 serves as the sensor for the mitochondrial depolarization and recruits Parkin, followed by ubiquitin-dependent recruitment of mitophagy receptors. There are also several PINK1/Parkin-independent mitophagy pathways, in which a group of LIR-containing receptors are required in response to different stimuli. Mitophagy contributes to the maintenance of a healthy mitochondrial network and the prevention of programmed cell death.

Interactions and regulation (reference wiring, genes placed by orthology):
- AMFR activates the complex of UBA52 group (UBA52, RPS27A, UBC, UBB) + MFN1 group (MFN1, MFN2, RHOT1, RHOT2, FKBP8, TOMM70) by ubiquitination.
- SMURF2/SMURF1 activates the complex of UBA52 group + MFN1 group by ubiquitination.
- The complex of PINK1 + TOMM40L + TOMM70 + TOMM20 + TOMM7 activates SIAH1, ARIH1 and BECN1.
- The complex of PINK1 + TOMM40L + TOMM70 + TOMM20 + TOMM7 activates PRKN by phosphorylation.
- ARIH1 activates the complex of UBA52 group + MFN1 group by ubiquitination.
- SIAH1 activates the complex of UBA52 group + MFN1 group by ubiquitination.
- PRKN activates the complex of UBA52 group + MFN1 group by ubiquitination.
- PRKN inhibits MFN2.
- PINK1 activates BCL2L1 by phosphorylation.
- BCL2L1 inhibits PGAM5.
- PGAM5 inhibits FUNDC1 by dephosphorylation.
- FUNDC1 binds GABARAPL1 group (GABARAPL1, GABARAPL2, MAP1LC3C, MAP1LC3B, MAP1LC3A).
- MUL1/135187129 [MUL1] activates the complex of UBA52 group + MFN1 group by ubiquitination.
- TBK1 activates SQSTM1, CALCOCO2 and OPTN by phosphorylation.
- CALCOCO2 binds GABARAPL1 group.
- SQSTM1 binds GABARAPL1 group.
- OPTN binds GABARAPL1 group.
- USP8 activates PRKN.
- USP15 inhibits MFN1 group.
- MFN1 group binds TAX1BP1, SQSTM1, CALCOCO2, OPTN and NBR1.
- TAX1BP1 binds GABARAPL1 group.
- NBR1 binds GABARAPL1 group.
- USP30 inhibits MFN1 group.
- CSNK2A2/CSNK2A1/135181363 [CSNK2A] inhibits FUNDC1 by phosphorylation.
- SRC inhibits FUNDC1 by phosphorylation.
- ULK1 activates FUNDC1 and BNIP3 by phosphorylation.
- BNIP3 binds GABARAPL1 group.
- EIF2AK3 phosphorylates EIF2S1.
- EIF2S1 activates ATF4.
- ATF4 induces expression of PRKN.
- HRAS group (HRAS, KRAS, NRAS, MRAS, RRAS2) indirectly activates HIF1A.
- HIF1A induces expression of BNIP3.
- MAPK8/MAPK10/MAPK9 activates JUN by phosphorylation.
- E2F1 induces expression of BNIP3.
- FKBP8 binds GABARAPL1 group.
- MUL1/135187129 [MUL1] binds GABARAPL1 group.
- SAMM50 binds GABARAPL1 group.
- PHB2 binds GABARAPL1 group.
- NLRX1 binds GABARAPL1 group.
- MTX3/MTX2/MTX1 binds GABARAPL1 group.
- RABGEF1 activates RAB5A/RAB5C.
- The complex of MON1A + CCZ1 activates RAB7A/RAB7B.
- PRKN indirectly activates MITF.
- TBC1D15/135174042 [TBC1D17] activates RAB7A/RAB7B.

Genes:
- HRAS (135185913): GTPase HRas [K02833]
- UBA52 (135192158): ubiquitin-large subunit ribosomal protein L40e [K02927]
- RPS27A (135176734): ubiquitin-small subunit ribosomal protein S27Ae [K02977]
- 135181363: casein kinase II subunit alpha-like isoform X1 [K03097; EC 2.7.11.1]
- CSNK2A2 (135184610): (RefSeq) casein kinase II subunit alpha' isoform X1 [K03097; EC 2.7.11.1]
- CSNK2A1 (135188334): (RefSeq) casein kinase II subunit alpha [K03097; EC 2.7.11.1]
- EIF2S1 (135175642): translation initiation factor 2 subunit 1 [K03237]
- ATF4 (135181813): cyclic AMP-dependent transcription factor ATF-4 [K04374]
- MAPK8 (135176115): mitogen-activated protein kinase 8/9/10 (c-Jun N-terminal kinase) [K04440; EC 2.7.11.24]
- MAPK10 (135178601): mitogen-activated protein kinase 8/9/10 (c-Jun N-terminal kinase) [K04440; EC 2.7.11.24]
- MAPK9 (135185397): mitogen-activated protein kinase 8/9/10 (c-Jun N-terminal kinase) [K04440; EC 2.7.11.24]
- JUN (135177255): transcription factor AP-1 [K04448]
- SIAH1 (135184494): E3 ubiquitin-protein ligase SIAH1 [K04506; EC 2.3.2.27]
- PRKN (135183339): parkin [K04556; EC 2.3.2.31]
- BCL2L1 (135188340): Bcl-2-like 1 (apoptosis regulator Bcl-X) [K04570]
- SMURF2 (135179156): E3 ubiquitin ligase SMURF1/2 [K04678; EC 2.3.2.26]
- SMURF1 (135180835): E3 ubiquitin ligase SMURF1/2 [K04678; EC 2.3.2.26]
- SP1 (135173845): transcription factor Sp1 [K04684]
- TBK1 (135174742): TANK-binding kinase 1 [K05410; EC 2.7.11.10]
- PINK1 (135190420): PTEN induced putative kinase 1 [K05688; EC 2.7.11.1]
- SRC (135188113): tyrosine-protein kinase Src [K05704; EC 2.7.10.2]
- MFN2 (135190645): mitofusin 2 [K06030; EC 3.6.5.-]
- SAMM50 (135187391): outer membrane protein insertion porin family [K07277]
- KRAS (135181634): GTPase KRas [K07827]
- NRAS (135191551): GTPase NRas [K07828]
- RRAS2 (135186171): Ras-related protein R-Ras2 [K07830]
- MRAS (135182968): Ras-related protein M-Ras [K07831]
- RHOT1 (135179143): mitochondrial Rho GTPase 1 [K07870; EC 3.6.5.-]
- RHOT2 (135180632): mitochondrial Rho GTPase 2 [K07871; EC 3.6.5.-]
- RAB5A (135188056): Ras-related protein Rab-5A [K07887]
- RAB5C (135191791): Ras-related protein Rab-5C [K07889]
- RAB7A (135182553): Ras-related protein Rab-7A [K07897; EC 3.6.5.2]
- RAB7B (135191329): Ras-related protein Rab-7B [K07898]
- HIF1A (135181680): hypoxia-inducible factor 1 alpha [K08268]
- BECN1 (135191626): beclin [K08334]
- GABARAPL1 (135182114): GABA(A) receptor-associated protein [K08341]
- GABARAPL2 (135184458): GABA(A) receptor-associated protein [K08341]
- UBC (135187331): ubiquitin B/C [K08770]
- UBB (135188790): ubiquitin B/C [K08770]
- EIF2AK3 (135179640): eukaryotic translation initiation factor 2-alpha kinase 3 [K08860; EC 2.7.11.1]
- FOXO3 (135189712): forkhead box protein O3 [K09408]
- MITF (135182307): microphthalmia-associated transcription factor [K09455]
- FKBP8 (135192150): FK506-binding protein 8 [K09574; EC 5.2.1.8]
- MAP1LC3C (135183530): (RefSeq) microtubule-associated proteins 1A\/1B light chain 3C [K10435]
- MAP1LC3B (135184381): (RefSeq) microtubule-associated proteins 1A\/1B light chain 3B [K10435]
- MAP1LC3A (135188395): (RefSeq) microtubule-associated proteins 1A\/1B light chain 3A [K10435]
- AMFR (135184579): E3 ubiquitin-protein ligase AMFR [K10636; EC 2.3.2.36]
- TOMM40L (135192708): mitochondrial import receptor subunit TOM40 [K11518]
- USP8 (135183002): ubiquitin carboxyl-terminal hydrolase 8 [K11839; EC 3.4.19.12]
- USP30 (135188784): ubiquitin carboxyl-terminal hydrolase 30 [K11851; EC 3.4.19.12]
- ARIH1 (135182780): ariadne-1 [K11968; EC 2.3.2.31]
- NLRX1 (135191027): NLR family member X1 [K12653]
- 135192884: transitional endoplasmic reticulum ATPase isoform X1 [K13525]
- VCP (135193139): (RefSeq) transitional endoplasmic reticulum ATPase [K13525]
- SQSTM1 (135185382): sequestosome 1 [K14381]
- BNIP3 (135176330): BCL2/adenovirus E1B 19 kDa protein-interacting protein 3 [K15464]
- PGAM5 (135188973): serine/threonine-protein phosphatase PGAM5 [K15637; EC 3.1.3.16]
- 135187129: E3 ubiquitin-protein ligase MUL1 [K15688; EC 2.3.2.27]
- MUL1 (135190490): E3 ubiquitin-protein ligase MUL1 [K15688; EC 2.3.2.27]
- PHB2 (135182083): prohibitin 2 [K17081]
- E2F1 (135188173): transcription factor E2F1 [K17454]
- TOMM70 (135175280): mitochondrial import receptor subunit TOM70 [K17768]
- TOMM20 (135183505): mitochondrial import receptor subunit TOM20 [K17770]
- TOMM7 (135187915): mitochondrial import receptor subunit TOM7 [K17771]
- MTX3 (135173395): metaxin [K17776]
- MTX2 (135185422): metaxin [K17776]
- MTX1 (135192758): metaxin [K17776]
- ATG9B (135185689): autophagy-related protein 9 [K17907]
- ATG9A (135186837): autophagy-related protein 9 [K17907]
- FUNDC1 (135179843): FUN14 domain-containing protein 1 [K17986]
- NBR1 (135191618): next to BRCA1 gene 1 protein [K17987]
- 135174042: TBC1 domain family member 17 [K19945]
- OPTN (135174940): optineurin [K19946]
- RABGEF1 (135187255): Rab5 GDP/GTP exchange factor [K20131]
- TBC1D15 (135187360): TBC1 domain family member 15 [K20168]
- MON1A (135182391): vacuolar fusion protein MON1 [K20195]
- USP15 (135174734): ubiquitin carboxyl-terminal hydrolase 15 [K21343; EC 3.4.19.12]
- TAX1BP1 (135187940): Tax1-binding protein 1 [K21347]
- CALCOCO2 (135191601): calcium-binding and coiled-coil domain-containing protein 2 [K21348]
- MFN1 (135187167): mitofusin 1 [K21356; EC 3.6.5.-]
- ULK1 (135188854): serine/threonine-protein kinase ULK1 [K21357; EC 2.7.11.1]
- CCZ1 (135180912): vacuolar fusion protein CCZ1, animal type [K27045]
